Organism: Sus scrofa

Inferred computationally, by protein orthology, from the curated human pathway; names of forms and residue numbers follow that pathway's proteins.

Steps:

Reaction 1: Activation of TALK
Reaction: K+ [cytosol] => K+ [extracellular region]
Enzyme or catalyst: TALK 1and 2 [plasma membrane], potassium channel activity
Where:
  TALK 1and 2 = any of TALK1 homomer, TALK 2 homomer
  TALK1 homomer = complex of 2 KCNK16
  TALK 2 homomer = complex of 2 KCNK17
References, PMID: 12724142

Members (2): KCNK16, KCNK17

Name of the pathway: TWIK-related alkaline pH activated K+ channel (TALK)
Reactome R-SSC-1299361; GO: potassium ion transmembrane transport (GO:0071805)

Part of: Tandem pore domain potassium channels

References, PMID: 20393194